Amino acid metabolism > degradation > aromatic amino acid > tyrosine > maleylacetoacetate isomerase
Saccharum spontaneum, MapMan bin assignment (PLAZA 5.0)

Identifier: 4.2.8.4.3
Parent bin: Amino acid metabolism > degradation > aromatic amino acid > tyrosine

Genes assigned to this bin (13):
Sspon.04G0025250-2C, Sspon.07G0029810-2C, Sspon.05G0016980-4D, Sspon.05G0016980-1A, Sspon.05G0016980-3C, Sspon.07G0034180-1C, Sspon.04G0025260-1B, Sspon.07G0029810-1B, Sspon.02G0050670-1C, Sspon.05G0016980-2B, Sspon.04G0025250-1P, Sspon.04G0025250-3D, Sspon.04G0025250-1B
